EMBL GEMs Desulfonatronum lacustre DSM 10312: NAD Metabolism
Organism: Desulfonatronum lacustre DSM 10312
6 reactions and 3 genes.
The model file names no subsystems; reactions are grouped by the subsystem or pathway that their identifiers have in BiGG, VMH, KEGG or MetaCyc, so a group may be only a fragment of its pathway.

1. Nicotinate-mononucleotide adenylyltransferase (NADS2), EC 6.3.5.1
   ATP + Deamino-NAD+ + L-Glutamine + H2O => AMP + L-Glutamate + H+ + NAD+ + Diphosphate  (cytosol)
   Genes: WP_028571468.1

2. Nicotinamide ribonucleotide phosphohydrolase (NMNHYD), EC 3.1.3.5
   H2O + NMN => Phosphate + N Ribosylnicotinamide C11H15N2O5  (cytosol)
   Genes: WP_028571328.1

3. Purine nucleoside phosphorylase (PNP), EC 2.4.2.1
   Phosphate + N Ribosylnicotinamide C11H15N2O5 <=> H+ + Nicotinamide + Alpha-D-Ribose 1-phosphate  (cytosol)
   Genes: WP_051434873.1

4. Nucleotide phosphatase (NP1), EC 2.4.2.1
   H+ + Nicotinate + Alpha-D-Ribose 1-phosphate => Phosphate + Nicotinate D-ribonucleoside  (cytosol)
   Genes: WP_051434873.1

5. Nicotinate D-ribonucleotide synthase (ATP) (NICRNS), EC 2.7.1.173
   ATP + Nicotinate D-ribonucleoside => ADP + H+ + Nicotinate D-ribonucleotide  (cytosol)

6. 5'-nucleotidase (NT5C), EC 3.1.3.5
   H2O + Nicotinate D-ribonucleotide => Phosphate + Nicotinate D-ribonucleoside  (cytosol)
   Genes: WP_028571328.1

Genes: WP_028571468.1, WP_028571328.1, WP_051434873.1